Solute transport > primary active transport > ABC superfamily
Setaria italica, MapMan bin assignment (PLAZA 5.0)

Identifier: 24.1.3
Parent bin: Solute transport > primary active transport
Child terms with annotated genes: Solute transport > primary active transport > ABC superfamily > ABC1 family (57); Solute transport > primary active transport > ABC superfamily > ABC2 family (54)

Solute transport > primary active transport > ABC superfamily > ABC1 family (57):
Seita.5G283000, Seita.3G160000, Seita.5G189700, Seita.3G069700, Seita.7G043600, Seita.5G465100, Seita.7G076700, Seita.9G088000, Seita.1G191200, Seita.3G111900, Seita.5G283700, Seita.7G090900, Seita.3G160100, Seita.5G423800, Seita.5G185300, Seita.9G543800, Seita.7G029100, Seita.7G039900, Seita.5G163300, Seita.9G415300, Seita.6G253500, Seita.7G241100, Seita.1G055500, Seita.1G055700, Seita.1G280600,
Seita.5G122800, Seita.2G038400, Seita.6G060300, Seita.7G039700, Seita.3G054200, Seita.5G031800, Seita.7G044400, Seita.7G216700, Seita.7G140300, Seita.5G283600, Seita.7G123300, Seita.2G374400, Seita.5G283500, Seita.3G159900, Seita.5G470000, Seita.4G239600, Seita.7G258700, Seita.4G066400, Seita.4G047900, Seita.7G076800, Seita.5G152600, Seita.5G302200, Seita.1G145300, Seita.5G282700, Seita.2G127900,
Seita.6G060200, Seita.7G040200, Seita.9G449100, Seita.8G028800, Seita.1G190900, Seita.1G191000, Seita.9G446600

Solute transport > primary active transport > ABC superfamily > ABC2 family (54):
Seita.1G039200, Seita.1G039300, Seita.1G039400, Seita.1G041000, Seita.1G368700, Seita.2G106700, Seita.2G152000, Seita.2G162400, Seita.2G179600, Seita.2G184800, Seita.2G240500, Seita.2G335300, Seita.3G000700, Seita.3G042300, Seita.3G042600, Seita.3G079600, Seita.3G260100, Seita.3G299000, Seita.4G166000, Seita.4G181500, Seita.4G210500, Seita.4G220900, Seita.4G229700, Seita.5G083100, Seita.5G125600,
Seita.5G221300, Seita.5G221500, Seita.5G221600, Seita.5G221700, Seita.5G226500, Seita.5G302300, Seita.5G372800, Seita.6G049400, Seita.6G135900, Seita.6G136400, Seita.6G136500, Seita.6G234600, Seita.7G032000, Seita.7G035300, Seita.7G048300, Seita.7G048400, Seita.7G176000, Seita.8G055700, Seita.9G001100, Seita.9G002800, Seita.9G187700, Seita.9G187800, Seita.9G207500, Seita.9G239300, Seita.9G283100,
Seita.9G304200, Seita.9G447200, Seita.9G447400, Seita.9G535000
